Protein biosynthesis > translation initiation > Pre-Initiation Complex (PIC) module > eIF2 Met-tRNA binding factor activity > eIF2-GDP recycling complex (eIF2B) > component eIF2B-beta
Oryza sativa Kitaake, MapMan bin assignment (PLAZA 5.0)

Identifier: 17.4.1.2.3.2
Parent bin: Protein biosynthesis > translation initiation > Pre-Initiation Complex (PIC) module > eIF2 Met-tRNA binding factor activity > eIF2-GDP recycling complex (eIF2B)

Genes assigned to this bin (1):
- OsKitaake10g083600
